Organism: Chlorocebus sabaeus
Source: Rat Genome Database Pathway Ontology annotations
Evidence codes: ISO sequence orthology

Genes annotated directly: ISO from SMPDB (14):
- ACAA2 (acetyl-CoA acyltransferase 2)
- ACADL (acyl-CoA dehydrogenase long chain)
- ACADM (acyl-CoA dehydrogenase medium chain)
- ACADS (acyl-CoA dehydrogenase short chain)
- ACADSB (acyl-CoA dehydrogenase short/branched chain)
- ACADVL (acyl-CoA dehydrogenase very long chain)
- ACAT1 (acetyl-CoA acetyltransferase 1)
- ACSL1 (acyl-CoA synthetase long chain family member 1)
- CPT1A (carnitine palmitoyltransferase 1A)
- CPT2 (carnitine palmitoyltransferase 2)
- ECHS1 (enoyl-CoA hydratase, short chain 1)
- GCDH (glutaryl-CoA dehydrogenase)
- HADHA (hydroxyacyl-CoA dehydrogenase trifunctional multienzyme complex subunit alpha)
- HADHB (hydroxyacyl-CoA dehydrogenase trifunctional multienzyme complex subunit beta)

Pathway: short-chain acyl-CoA dehydrogenase deficiency pathway
An autosomal recessive metabolic disease due to alteration in the fatty acid beta oxidation pathway.
Identifier: PW:0001667
Synonyms: ACADS deficiency pathway; SCADH deficiency pathway
Parent terms: is a inborn error of lipid metabolism pathway
